1071947.4 (emmamglass/ProbioticsAndWomensHealth): Pyrimidine metabolism
Organism: Pasteurella oralis
68 reactions and 51 genes.
The model file names no subsystems; reactions are grouped by the subsystem or pathway that their identifiers have in BiGG, VMH, KEGG or MetaCyc, so a group may be only a fragment of its pathway.
Identifiers like pul:NT08PM_0198 are KEGG genes, often of other species, which seem to stand in for this genome's matching genes.

1. ATP:UDP phosphotransferase, EC 2.7.4.6
   UDP + ATP <-> UTP + ADP  (cytosol)
   Genes: pul:NT08PM_0198

2. CTP synthase, EC 6.3.4.2
   L-Glutamine + H2O + ATP + UTP -> ADP + Phosphate + L-Glutamate + CTP + 2 H+  (cytosol)
   Genes: pul:NT08PM_1523 or hhm:BN341_18130

3. ATP:CDP phosphotransferase, EC 2.7.4.6
   CDP + ATP <-> CTP + ADP  (cytosol)
   Genes: pul:NT08PM_0198

4. Ctp Diphosphohydrolase (Diphosphate-Forming), EC 3.6.1.-, 3.6.1.65, 3.6.1.8
   CTP + H2O -> PPi + CMP + 2 H+  (cytosol)
   Genes: pmu:PM1285

5. CTP aminohydrolase, EC 3.5.4.13
   H2O + CTP + H+ <-> NH3 + UTP  (cytosol)
   Genes: pmu:PM0951

6. Utp:Ammonia Ligase (Adp-Forming), EC 6.3.4.2
   NH3 + ATP + UTP -> ADP + Phosphate + CTP + 2 H+  (cytosol)
   Genes: pul:NT08PM_1523 or hhm:BN341_18130

7. Uridine triphosphate pyrophosphohydrolase, EC 3.6.1.19, 3.6.1.8
   H2O + UTP -> PPi + 2 H+ + UMP  (cytosol)
   Genes: pmu:PM1285

8. Rxnqt-4150, EC 3.1.3.5
   H2O + UMP -> Phosphate + Uridine  (cytosol)
   Genes: pmu:PM1612 or bih:BIP78_1623 or pmv:PMCN06_1807 or pdag:4362423_02114 or pdag:4362423_01418 or bpu:BPUM_0870

9. Cytidine Deaminase, EC 3.5.4.5
   Cytidine + H2O + H+ <-> Uridine + NH3  (cytosol)
   Genes: pdag:4362423_00940 or dau:Daud_2046

10. Uridine:Phosphate Alpha-D-Ribosyltransferase, EC 2.4.2.2, 2.4.2.3
   Phosphate + Uridine <-> Uracil + Ribose 1-phosphate  (cytosol)
   Genes: pdag:4362423_01719

11. deoxyuridine:orthophosphate 2-deoxy-D-ribosyltransferase, EC 2.4.2.1, 2.4.2.23, 2.4.2.3
   Phosphate + Deoxyuridine <-> Uracil + deoxyribose-1-phosphate  (cytosol)
   Genes: pdag:4362423_01719 or pmu:PM1291

12. UMP diphosphorylase, EC 2.4.2.9
   Uracil + PRPP -> PPi + H+ + UMP  (cytosol)
   Genes: pmu:PM0019 or pmu:PM1207

13. ITP:uridine 5'-phosphotransferase, EC 2.7.1.48
   ITP + Uridine <-> H+ + IDP + UMP  (cytosol)
   Genes: pmu:PM0952

14. ITP:cytidine 5'-phosphotransferase, EC 2.7.1.48
   ITP + Cytidine <-> CMP + H+ + IDP  (cytosol)
   Genes: pmu:PM0952

15. dUTP:uridine 5'-phosphotransferase, EC 2.7.1.48
   Uridine + dUTP <-> H+ + UMP + dUDP  (cytosol)
   Genes: pmu:PM0952

16. dGTP:uridine 5'-phosphotransferase, EC 2.7.1.48
   dGTP + Uridine <-> H+ + UMP + dGDP  (cytosol)
   Genes: pmu:PM0952

17. GTP:uridine 5'-phosphotransferase, EC 2.7.1.48
   GTP + Uridine <-> GDP + H+ + UMP  (cytosol)
   Genes: pmu:PM0952

18. UTP:uridine 5'-phosphotransferase, EC 2.7.1.48
   UTP + Uridine <-> UDP + H+ + UMP  (cytosol)
   Genes: pmu:PM0952

19. dCTP:uridine 5'-phosphotransferase, EC 2.7.1.48
   Uridine + dCTP <-> H+ + UMP + dCDP  (cytosol)
   Genes: pmu:PM0952

20. dTTP:uridine 5'-phosphotransferase, EC 2.7.1.48
   Uridine + TTP <-> H+ + UMP + dTDP  (cytosol)
   Genes: pmu:PM0952

21. ATP:uridine 5'-phosphotransferase, EC 2.7.1.48
   ATP + Uridine <-> ADP + H+ + UMP  (cytosol)
   Genes: pmu:PM0952

22. dATP:uridine 5'-phosphotransferase, EC 2.7.1.48
   dATP + Uridine <-> H+ + UMP + dADP  (cytosol)
   Genes: pmu:PM0952

23. Ump Kinase, EC 2.7.4.14, 2.7.4.22, 2.7.4.4
   ATP + H+ + UMP <-> ADP + UDP  (cytosol)
   Genes: pmu:PM0802 or pmu:PM1986

24. dATP:cytidine 5'-phosphotransferase, EC 2.7.1.48
   dATP + Cytidine <-> CMP + H+ + dADP  (cytosol)
   Genes: pmu:PM0952

25. Dtdp Phosphotransferase, EC 2.7.4.6
   dTDP + ATP <-> TTP + ADP  (cytosol)
   Genes: pul:NT08PM_0198

26. dTTP:cytidine 5'-phosphotransferase, EC 2.7.1.48
   TTP + Cytidine <-> CMP + H+ + dTDP  (cytosol)
   Genes: pmu:PM0952

27. Thymidylate Kinase, EC 2.7.4.12, 2.7.4.13, 2.7.4.9
   ATP + H+ + dTMP <-> ADP + dTDP  (cytosol)
   Genes: pdag:4362423_01471

28. Dcdp Phosphotransferase, EC 2.7.4.6
   dCDP + ATP <-> dCTP + ADP  (cytosol)
   Genes: pul:NT08PM_0198

29. dCTP:cytidine 5'-phosphotransferase, EC 2.7.1.48
   dCTP + Cytidine <-> CMP + H+ + dCDP  (cytosol)
   Genes: pmu:PM0952

30. 2'-Deoxycytidine diphosphate:oxidized-thioredoxin 2'-oxidoreductase, EC 1.17.4.1
   CDP + trdrd <-> H2O + dCDP + trdox  (cytosol)
   Genes: pmu:PM0719 or mev:Metev_0772 or pul:NT08PM_0554

31. Cytidylate Kinase, EC 2.7.4.14, 2.7.4.25
   ATP + H+ + dCMP <-> ADP + dCDP  (cytosol)
   Genes: pmu:PM0802

32. 2'-Deoxyuridine 5'-diphosphate:oxidized-thioredoxin, EC 1.17.4.1
   trdrd + UDP <-> trdox + H2O + dUDP  (cytosol)
   Genes: pmu:PM0719 or mev:Metev_0772 or pul:NT08PM_0554

33. Dudp Phosphotransferase, EC 2.7.4.6
   dUDP + ATP <-> dUTP + ADP  (cytosol)
   Genes: pul:NT08PM_0198

34. Dutp Pyrophosphatase, EC 3.6.1.19, 3.6.1.23
   H2O + dUTP -> PPi + 2 H+ + dUMP  (cytosol)
   Genes: pmu:PM1154 or pdag:4362423_01458 or cst:CLOST_0588

35. 5'-Nucleotidase (Dump), EC 3.1.3.5
   dUMP + H2O -> Phosphate + Deoxyuridine  (cytosol)
   Genes: pmu:PM1612 or bih:BIP78_1623 or pmv:PMCN06_1807 or pdag:4362423_02114 or cohn:KCTCHS21_43760 or pdag:4362423_01418 or pdag:4362423_00968 or bpu:BPUM_0870

36. Deoxycytidine aminohydrolase, EC 3.5.4.14, 3.5.4.5
   Deoxycytidine + H2O + H+ <-> Deoxyuridine + NH3  (cytosol)
   Genes: pdag:4362423_00940 or dau:Daud_2046

37. ATP:deoxyuridine 5'-phosphotransferase, EC 2.7.1.21
   ATP + Deoxyuridine <-> ADP + H+ + dUMP  (cytosol)
   Genes: pmu:PM1236

38. ATP:dUMP phosphotransferase, EC 2.7.4.4, 2.7.4.9
   ATP + H+ + dUMP <-> ADP + dUDP  (cytosol)
   Genes: pdag:4362423_01471

39. dUTP:cytidine 5'-phosphotransferase, EC 2.7.1.48
   dUTP + Cytidine <-> CMP + H+ + dUDP  (cytosol)
   Genes: pmu:PM0952

40. 5,10-Methylenetetrahydrofolate:dUMP C-methyltransferase, EC 2.1.1.45
   5-10-Methylenetetrahydrofolate + dUMP -> dTMP + Dihydrofolate  (cytosol)
   Genes: pul:NT08PM_1261

41. 5'-nucleotidase (dTMP), EC 3.1.3.35, 3.1.3.5
   dTMP + H2O -> Thymidine + Phosphate  (cytosol)
   Genes: pmu:PM1612 or bih:BIP78_1623 or pmv:PMCN06_1807 or pdag:4362423_02114 or cohn:KCTCHS21_43760 or pdag:4362423_01418 or pdag:4362423_00968 or bpu:BPUM_0870

42. ATP:thymidine 5'-phosphotransferase, EC 2.7.1.21
   Thymidine + ATP <-> dTMP + ADP + H+  (cytosol)
   Genes: pmu:PM1236

43. Dctp Deaminase, EC 3.5.4.13
   H2O + H+ + dCTP <-> NH3 + dUTP  (cytosol)
   Genes: pmu:PM0951

44. Thioredoxin Reductase (Nadph), EC 1.6.4.5, 1.8.1.9
   NADPH + H+ + trdox <-> NADP + trdrd  (cytosol)
   Genes: halr:EFA46_010485 or mhad:B586_16720 or tfa:BW733_11380 or hlr:HALLA_16110 or pmu:PM0573

45. dGTP:cytidine 5'-phosphotransferase, EC 2.7.1.48
   dGTP + Cytidine <-> CMP + H+ + dGDP  (cytosol)
   Genes: pmu:PM0952

46. UTP:cytidine 5'-phosphotransferase, EC 2.7.1.48
   UTP + Cytidine <-> UDP + CMP + H+  (cytosol)
   Genes: pmu:PM0952

47. Atp:2'-Deoxy-5-Hydroxymethylcytidine-5'-Diphosphate Phosphotransferase, EC 2.7.4.6
   2'-Deoxy-5-hydroxymethylcytidine-5'-diphosphate + ATP <-> 2'-Deoxy-5-hydroxymethylcytidine-5'-triphosphate + ADP  (cytosol)
   Genes: pul:NT08PM_0198

48. 5'-Nucleotidase (Dcmp), EC 3.1.3.-, 3.1.3.5
   dCMP + H2O -> Phosphate + Deoxycytidine  (cytosol)
   Genes: pmu:PM1612 or bih:BIP78_1623 or pmv:PMCN06_1807 or pdag:4362423_02114 or cohn:KCTCHS21_43760 or pdag:4362423_01418 or pdag:4362423_00968 or bpu:BPUM_0870

49. Cytidine-5'-Monophosphate Phosphohydrolase, EC 3.1.3.5, 3.1.3.91
   H2O + CMP -> Phosphate + Cytidine  (cytosol)
   Genes: pmu:PM1612 or bih:BIP78_1623 or pmv:PMCN06_1807 or pdag:4362423_02114 or pdag:4362423_01418 or bpu:BPUM_0870

50. ATP:cytidine 5'-phosphotransferase, EC 2.7.1.-, 2.7.1.213, 2.7.1.48
   ATP + Cytidine <-> ADP + CMP + H+  (cytosol)
   Genes: pmu:PM0952

51. GTP:cytidine 5'-phosphotransferase, EC 2.7.1.-, 2.7.1.48
   GTP + Cytidine <-> GDP + CMP + H+  (cytosol)
   Genes: pmu:PM0952

52. 2',3'-Cyclic UMP 3'-nucleotidohydrolase, EC 3.1.4.16
   2',3'-Cyclic UMP + H2O <-> 3'-UMP + H+  (cytosol)
   Genes: pmu:PM2014

53. 3'-nucleotidase (3'-UMP), EC 3.1.3.6
   H2O + 3'-UMP -> Phosphate + Uridine  (cytosol)
   Genes: pmu:PM2014

54. 2',3'-Cyclic CMP 3'-nucleotidohydrolase, EC 3.1.4.16
   2',3'-Cyclic CMP + H2O <-> 3'-CMP + H+  (cytosol)
   Genes: pmu:PM2014

55. 3'-nucleotidase (3'-cMP), EC 3.1.3.6
   H2O + 3'-CMP -> Phosphate + Cytidine  (cytosol)
   Genes: pmu:PM2014

56. (S)-Dihydroorotate:Nad+ Oxidoreductase, EC 1.3.1.14, 1.3.3.2
   S-Dihydroorotate + NAD <-> Orotate + NADH + H+  (cytosol)
   Genes: abi:Aboo_0832 or thq:T2812B_03060

57. (S)-dihydroorotate:quinone oxidoreductase, EC 1.3.5.2
   S-Dihydroorotate + Chinone <-> Orotate + Quinol  (cytosol)
   Genes: pdag:4362423_00755

58. OPRT, EC 2.4.2.10
   Orotidylic acid + PPi + H+ <-> PRPP + Orotate  (cytosol)
   Genes: pdag:4362423_01422

59. Udpglucose Pyrophosphohydrolase, EC 3.6.1.45, 3.6.1.8, 3.6.1.9
   H2O + UDP-glucose -> 2 H+ + Glucose-1-phosphate + UMP  (cytosol)
   Genes: pmu:PM1285

60. CARBPSYN-RXN, EC 6.3.5.5
   H2O + 2 ATP + L-Glutamine + H2CO3 -> 2 ADP + Phosphate + L-Glutamate + 2 H+ + Carbamoylphosphate  (cytosol)
   Genes: haxi:HAALTHF_04080n or pmu:PM1505 or pmp:Pmu_17620

61. 5-Methylcytosine aminohydrolase, EC 3.5.4.1
   5-Methylcytosine + H2O + H+ <-> Thymine + NH3  (cytosol)
   Genes: bbay:A4V04_06110 or pmu:PM0565

62. Cytidine-5'-Monophosphate Phosphoribohydrolase, EC 3.2.2.10
   H2O + CMP <-> Cytosine + alpha-D-Ribose 5-phosphate  (cytosol)
   Genes: pmu:PM0475

63. Cytosine aminohydrolase, EC 3.5.4.1
   Cytosine + H2O + H+ -> NH3 + Uracil  (cytosol)
   Genes: bbay:A4V04_06110 or pmu:PM0565

64. 3-Hydroxypropionate:Nadp+ Oxidoreductase, EC 1.1.1.-, 1.1.1.298
   Hydracrylic acid + NADP <-> 3-Oxopropanoate + NADPH + H+  (cytosol)
   Genes: pmp:Pmu_06460 or ppd:Ppro_2952

65. Cytidylate Kinase, EC 2.7.4.14, 2.7.4.25
   ATP + CMP + H+ <-> ADP + CDP  (cytosol)
   Genes: pmu:PM0802

66. Beta-ureidopropionase, EC 3.5.1.6
   3-Ureidopropanoate + H2O + 2 H+ -> beta-Alanine + CO2 + NH3  (cytosol)
   Genes: pdag:4362423_01191

67. 3-Ureidoisobutyrate amidohydrolase, EC 3.5.1.6
   3-Ureidoisobutyrate + H2O + 2 H+ -> L-3-Amino-isobutyrate + CO2 + NH3  (cytosol)
   Genes: pdag:4362423_01191

68. ODCase, EC 4.1.1.23
   H+ + Orotidylic acid -> CO2 + UMP  (cytosol)
   Genes: pmu:PM0797

Genes: pul:NT08PM_0198, pul:NT08PM_1523, hhm:BN341_18130, pdag:4362423_00940, dau:Daud_2046, pmu:PM1612, bih:BIP78_1623, pmv:PMCN06_1807, pdag:4362423_02114, cohn:KCTCHS21_43760, pdag:4362423_01418, pdag:4362423_00968, bpu:BPUM_0870, pdag:4362423_01719, pmu:PM1291, pmu:PM0019, pmu:PM1207, pmu:PM2014, abi:Aboo_0832, thq:T2812B_03060, pmu:PM0719, mev:Metev_0772, pul:NT08PM_0554, pmu:PM1154, pdag:4362423_01458, cst:CLOST_0588, pmu:PM1236, pdag:4362423_00755, pdag:4362423_01471, pmu:PM1285, haxi:HAALTHF_04080n, pmu:PM1505, pmp:Pmu_17620, bbay:A4V04_06110, pmu:PM0565, pul:NT08PM_1261, pmu:PM0475, halr:EFA46_010485, mhad:B586_16720, tfa:BW733_11380, hlr:HALLA_16110, pmu:PM0573, pmu:PM0952, pmp:Pmu_06460, ppd:Ppro_2952, pmu:PM0802, pmu:PM1986, pdag:4362423_01422, pdag:4362423_01191, pmu:PM0797, pmu:PM0951